EMBL GEMs Saccharothrix espanaensis DSM 44229 type strain DSM 44229: TCA cycle
Organism: Saccharothrix espanaensis DSM 44229 type strain DSM 44229
4 reactions and 5 genes.
The model file names no subsystems; reactions are grouped by the subsystem or pathway that their identifiers have in BiGG, VMH, KEGG or MetaCyc, so a group may be only a fragment of its pathway.

1. 2-oxoglutarate synthase (rev), EC 1.2.7.3
   2-Oxoglutarate + CoA + H+ + Oxidized ferredoxin → CO2 + Succinyl-CoA + Reduced ferredoxin  (cytosol)

2. Pyruvate carboxylase, EC 6.4.1.1
   ATP + Bicarbonate + Pyruvate → ADP + H+ + Oxaloacetate + Phosphate  (cytosol)
   Genes: WP_015099233.1 or WP_015104509.1

3. Pyruvate dehydrogenase (dihydrolipoamide dehydrogenase) reversible, EC 1.8.1.4
   NAD+ + Dihydrolipoamide → H+ + NADH + Lipoamide  (cytosol)
   Genes: WP_015104703.1 or (WP_015098999.1 and WP_015105018.1)

4. Oxoglutarate dehydrogenase (lipoamide), EC 1.2.4.2
   2-Oxoglutarate + H+ + Lipoamide ⇌ CO2 + S Succinyldihydrolipoamide  (cytosol)

Genes: WP_015099233.1, WP_015104509.1, WP_015104703.1, WP_015098999.1, WP_015105018.1